Pectin degradation in Faecalicatena orotica

Class: Glycan metabolism. Proteins placed by automatic annotation (unreviewed entries).

Sub-pathway: 2-dehydro-3-deoxy-D-gluconate from pectin
Step 4 of 5: 5-dehydro-4-deoxy-D-glucuronate isomerase (EC 5.3.1.17). Genes: kduI (A8806_1303, A0A2Y9CAV9)
  5-dehydro-4-deoxy-D-glucuronate = 3-deoxy-D-glycero-2,5-hexodiulosonate [RHEA:23896]
